Organism: Desulfotignum phosphitoxidans DSM 13687. Proteins placed by automatic annotation (unreviewed entries).

Sub-pathway: phosphatidylethanolamine from CDP-diacylglycerol
Step 2 of 2: phosphatidylserine decarboxylase (EC 4.1.1.65). Genes: psd (Dpo_2c01370, S0FZ89)
  a 1,2-diacyl-sn-glycero-3-phospho-L-serine + H(+) = a 1,2-diacyl-sn-glycero-3-phosphoethanolamine + CO2 [RHEA:20828]

Pathway: phosphatidylethanolamine biosynthesis (phospholipid metabolism) in Desulfotignum phosphitoxidans DSM 13687.
